Phagosome - Camelina sativa (false flax)
KEGG pathway csat04145
Organism: Camelina sativa (false flax) (Eukaryotes > Plants > Eudicots > Mustard family)
Genes are placed on KEGG's reference pathway by orthology. The organism may not use every step.
Class: Cellular Processes > Transport and catabolism

Phagocytosis is the process of taking in relatively large particles by a cell, and is a central mechanism in the tissue remodeling, inflammation, and defense against infectious agents. A phagosome is formed when the specific receptors on the phagocyte surface recognize ligands on the particle surface. After formation, nascent phagosomes progressively acquire digestive characteristics. This maturation of phagosomes involves regulated interaction with the other membrane organelles, including recycling endosomes, late endosomes and lysosomes. The fusion of phagosomes and lysosomes releases toxic products that kill most bacteria and degrade them into fragments. However, some bacteria have strategies to escape the bactericidal mechanisms associated with phagocytosis and survive within host phagocytes.

## Interactions and regulation (reference wiring, genes placed by orthology)
* Key: -> activation, -| inhibition, => induced expression, =| repressed expression, --- binding, -+- dissociation, ..> indirect effect, -/- lost interaction, ... state change.
* 104712090 [RAB5A] group (104712090 [RAB5A], 104718349 [RAB5A], 104723076 [RAB5A], 104724908 [RAB5A], 104731594 [RAB5A], 104760420 [RAB5A], 104771710 [RAB5A], 104781352 [RAB5A], 104791761 [RAB5A]) --- 104703636 [PIK3C3]/104754091 [PIK3C3]/104787123 [PIK3C3]
* RABG3B group (RABG3B, 104702731 [RAB7A], 104707262 [RAB7A], 104713636 [RAB7A], 104719617 [RAB7A], 104721751 [RAB7A], 104724315 [RAB7A], 104726888 [RAB7A], 104732889 [RAB7A], 104736967 [RAB7A], 104740979 [RAB7A], 104742456 [RAB7A], 104742728 [RAB7A], 104745933 [RAB7A], 104746261 [RAB7A], 104751841 [RAB7A], 104758229 [RAB7A], 104758543 [RAB7A], 104759360 [RAB7A], 104765443 [RAB7A], 104765743 [RAB7A], 104776394 [RAB7A], 104777842 [RAB7A], 104778149 [RAB7A], 104783745 [RAB7A], 109124487 [RAB7A]) --- the complex of TUA1 group (TUA1, 104703779 [TUBA], 104706313 [TUBA], 104714511 [TUBA], 104736043 [TUBA], 104736047 [TUBA], 104742538 [TUBA], 104746364 [TUBA], 104752837 [TUBA], 104758270 [TUBA], 104765838 [TUBA], 104770349 [TUBA], 104770351 [TUBA], 104773561 [TUBA], 104777925 [TUBA], 104784567 [TUBA]) + 104700544 [TUBB] group (104700544 [TUBB], 104702324 [TUBB], 104705499 [TUBB], 104706681 [TUBB], 104711158 [TUBB], 104718249 [TUBB], 104722972 [TUBB], 104726871 [TUBB], 104731465 [TUBB], 104735240 [TUBB], 104736398 [TUBB], 104740363 [TUBB], 104740697 [TUBB], 104749926 [TUBB], 104751460 [TUBB], 104756348 [TUBB], 104756937 [TUBB], 104758294 [TUBB], 104760508 [TUBB], 104762402 [TUBB], 104769465 [TUBB], 104771594 [TUBB], 104772499 [TUBB], 104776116 [TUBB], 104780498 [TUBB], 104781875 [TUBB], 104786080 [TUBB], 104786727 [TUBB], 104790913 [TUBB], 104792233 [TUBB])
* TUA1 group --- 104700544 [TUBB] group

## Genes
* 104703636: phosphatidylinositol 3-kinase VPS34 isoform X1 [K00914; EC 2.7.1.137]
* 104754091: phosphatidylinositol 3-kinase VPS34-like [K00914; EC 2.7.1.137]
* 104787123: phosphatidylinositol 3-kinase VPS34-like isoform X1 [K00914; EC 2.7.1.137]
* 104701754: putative 1-phosphatidylinositol-3-phosphate 5-kinase FAB1C [K00921; EC 2.7.1.150]
* 104712666: putative 1-phosphatidylinositol-3-phosphate 5-kinase FAB1C [K00921; EC 2.7.1.150]
* 104716835: 1-phosphatidylinositol-3-phosphate 5-kinase FAB1A isoform X1 [K00921; EC 2.7.1.150]
* 104727596: 1-phosphatidylinositol-3-phosphate 5-kinase FAB1A-like [K00921; EC 2.7.1.150]
* 104733155: 1-phosphatidylinositol-3-phosphate 5-kinase FAB1A-like [K00921; EC 2.7.1.150]
* 104743780: putative 1-phosphatidylinositol-3-phosphate 5-kinase FAB1D [K00921; EC 2.7.1.150]
* 104745701: 1-phosphatidylinositol-3-phosphate 5-kinase FAB1B-like [K00921; EC 2.7.1.150]
* 104750946: putative 1-phosphatidylinositol-3-phosphate 5-kinase FAB1C [K00921; EC 2.7.1.150]
* 104757772: putative 1-phosphatidylinositol-3-phosphate 5-kinase FAB1D isoform X1 [K00921; EC 2.7.1.150]
* 104765240: 1-phosphatidylinositol-3-phosphate 5-kinase FAB1B [K00921; EC 2.7.1.150]
* 104777414: putative 1-phosphatidylinositol-3-phosphate 5-kinase FAB1D isoform X2 [K00921; EC 2.7.1.150]
* 104707940: cathepsin B [K01363; EC 3.4.22.1]
* 104713196: cathepsin B [K01363; EC 3.4.22.1]
* 104737620: cathepsin B [K01363; EC 3.4.22.1]
* 104738712: cathepsin B [K01363; EC 3.4.22.1]
* 104754200: cathepsin B-like [K01363; EC 3.4.22.1]
* 104759653: cathepsin B-like [K01363; EC 3.4.22.1]
* 104718323: aspartic proteinase oryzasin-1-like isoform X1 [K01379; EC 3.4.23.5]
* 104718324: aspartic proteinase oryzasin-1-like [K01379; EC 3.4.23.5]
* 104720201: aspartic proteinase oryzasin-1-like [K01379; EC 3.4.23.5]
* 104723046: aspartic proteinase oryzasin-1 [K01379; EC 3.4.23.5]
* 104727896: aspartic proteinase oryzasin-1-like [K01379; EC 3.4.23.5]
* 104729100: aspartic proteinase A2-like [K01379; EC 3.4.23.5]
* 104731313: aspartic proteinase oryzasin-1-like [K01379; EC 3.4.23.5]
* 104731550: aspartic proteinase A3 [K01379; EC 3.4.23.5]
* 109126818: procardosin-B-like [K01379; EC 3.4.23.5]
* 104700805: dynamin-2B-like [K01528; EC 3.6.5.5]
* 104739638: dynamin-2A [K01528; EC 3.6.5.5]
* 104753479: dynamin-2B-like [K01528; EC 3.6.5.5]
* 104755238: dynamin-2A [K01528; EC 3.6.5.5]
* 104787201: dynamin-2B [K01528; EC 3.6.5.5]
* 109124468: dynamin-2A-like [K01528; EC 3.6.5.5]
* 104721388: V-type proton ATPase subunit H-like isoform X3 [K02144]
* 104703226: V-type proton ATPase catalytic subunit A [K02145; EC 7.1.2.2]
* 104714171: V-type proton ATPase catalytic subunit A [K02145; EC 7.1.2.2]
* 104780158: V-type proton ATPase subunit d1 [K02146]
* 104702354: V-type proton ATPase subunit B1 [K02147]
* 104702639: V-type proton ATPase subunit B2-like isoform X1 [K02147]
* 104713264: V-type proton ATPase subunit B1 [K02147]
* 104713539: V-type proton ATPase subunit B2-like isoform X2 [K02147]
* 104716131: V-type proton ATPase subunit B2 [K02147]
* 104720764: V-type proton ATPase subunit B2 [K02147]
* 104729158: V-type proton ATPase subunit B2 [K02147]
* 104740725: V-type proton ATPase subunit B3 [K02147]
* 104751494: V-type proton ATPase subunit B1 [K02147]
* 104756380: V-type proton ATPase subunit B3 [K02147]
* 104776145: V-type proton ATPase subunit B3-like [K02147]
* 104771815: V-type proton ATPase subunit C [K02148]
* 104719204: V-type proton ATPase subunit E1 [K02150]
* 104737112: V-type proton ATPase subunit E1 [K02150]
* 104742925: V-type proton ATPase subunit E2-like [K02150]
* 104745007: V-type proton ATPase subunit E2-like [K02150]
* 104753091: V-type proton ATPase subunit E3-like [K02150]
* 104722364: V-type proton ATPase subunit G3 [K02152]
* 104731099: V-type proton ATPase subunit G2 [K02152]
* 104763854: V-type proton ATPase subunit G1-like [K02152]
* 104722263: V-type proton ATPase subunit e2 [K02153]
* 104731628: V-type proton ATPase subunit e1 [K02153]
* 104700673: V-type proton ATPase subunit a1 isoform X2 [K02154]
* 104715886: V-type proton ATPase subunit a2-like [K02154]
* 104716185: V-type proton ATPase subunit a3 [K02154]
* 104720818: V-type proton ATPase subunit a3 [K02154]
* 104729221: V-type proton ATPase subunit a3 isoform X1 [K02154]
* 104750041: V-type proton ATPase subunit a1 [K02154]
* 104751799: V-type proton ATPase subunit a2 [K02154]
* 104786844: V-type proton ATPase subunit a1-like [K02154]
* 104729194: V-type proton ATPase subunit c1 [K02155]
* 104747447: V-type proton ATPase subunit c1 [K02155]
* 104776107: V-type proton ATPase subunit c2 [K02155]
* 104778792: V-type proton ATPase 16 kDa proteolipid subunit [K02155]
* 104792208: V-type proton ATPase subunit c1 [K02155]
* 104699780: rac-like GTP-binding protein ARAC1 [K04392]
* 104702340: rac-like GTP-binding protein ARAC5 [K04392]
* 104711280: rac-like GTP-binding protein ARAC8 [K04392]
* 104711672: rac-like GTP-binding protein ARAC11 [K04392]
* 104713247: rac-like GTP-binding protein ARAC5 [K04392]
* 104716525: rac-like GTP-binding protein ARAC6 [K04392]
* 104716635: rac-like GTP-binding protein ARAC3 [K04392]
* 104717303: rac-like GTP-binding protein ARAC7 isoform X1 [K04392]
* 104721286: rac-like GTP-binding protein ARAC3 [K04392]
* 104721980: rac-like GTP-binding protein ARAC7 [K04392]
* 104724794: rac-like GTP-binding protein ARAC2 isoform X1 [K04392]
* 104726887: rac-like GTP-binding protein ARAC10 [K04392]
* 104729590: rac-like GTP-binding protein ARAC6 [K04392]
* 104729715: rac-like GTP-binding protein ARAC3 [K04392]
* 104730442: rac-like GTP-binding protein ARAC7 [K04392]
* 104740489: rac-like GTP-binding protein ARAC10 [K04392]
* 104740707: rac-like GTP-binding protein ARAC5 [K04392]
* 104747612: rac-like GTP-binding protein ARAC1 [K04392]
* 104751475: rac-like GTP-binding protein ARAC5 [K04392]
* 104756362: rac-like GTP-binding protein ARAC5 [K04392]
* 104760306: rac-like GTP-binding protein ARAC2 isoform X1 [K04392]
* 104768165: rac-like GTP-binding protein ARAC1 [K04392]
* 104771847: rac-like GTP-binding protein ARAC2 isoform X1 [K04392]
* 104776126: rac-like GTP-binding protein ARAC5 [K04392]
* 104780616: rac-like GTP-binding protein ARAC8 isoform X1 [K04392]
* 104780966: rac-like GTP-binding protein ARAC11 [K04392]
* 104783021: rac-like GTP-binding protein ARAC9 isoform X2 [K04392]
* 104784868: rac-like GTP-binding protein ARAC9 isoform X1 [K04392]
* 104791015: rac-like GTP-binding protein ARAC8 isoform X1 [K04392]
* 104791367: rac-like GTP-binding protein ARAC11 [K04392]
* 104722488: protein transport protein Sec61 subunit gamma-1 [K07342]
* 104725241: protein transport protein Sec61 subunit gamma-1 [K07342]
* 104761041: protein transport protein Sec61 subunit gamma-1 [K07342]
* 104780672: protein transport protein Sec61 subunit gamma-3 [K07342]
* 109126174: protein transport protein Sec61 subunit gamma-3-like [K07342]
* 109127873: protein transport protein Sec61 subunit gamma-1 [K07342]
* 109133488: protein transport protein Sec61 subunit gamma-3 [K07342]
* TUA1 (104700952): tubulin alpha-1 chain [K07374]
* 104703779: tubulin alpha-2 chain [K07374]
* 104706313: tubulin alpha-3 chain [K07374]
* 104714511: tubulin alpha-2 chain isoform X1 [K07374]
* 104736043: tubulin alpha-3 chain-like [K07374]
* 104736047: tubulin alpha-3 chain-like [K07374]
* 104742538: tubulin alpha-6 chain-like [K07374]
* 104746364: tubulin alpha-2 chain-like [K07374]
* 104752837: tubulin alpha-2 chain isoform X2 [K07374]
* 104758270: tubulin alpha-6 chain [K07374]
* 104765838: tubulin alpha-2 chain-like [K07374]
* 104770349: tubulin alpha-3 chain-like [K07374]
* 104770351: tubulin alpha-3 chain-like [K07374]
* 104773561: tubulin alpha-1 chain-like [K07374]
* 104777925: tubulin alpha-6 chain [K07374]
* 104784567: tubulin alpha-2 chain [K07374]
* 104700544: tubulin beta-7 chain [K07375]
* 104702324: tubulin beta-1 chain [K07375]
* 104705499: tubulin beta-6 chain-like [K07375]
* 104706681: tubulin beta-8 chain [K07375]
* 104711158: tubulin beta-2 chain [K07375]
* 104718249: tubulin beta-9 chain [K07375]
* 104722972: tubulin beta-9 chain [K07375]
* 104726871: tubulin beta-2 chain [K07375]
* 104731465: tubulin beta-9 chain [K07375]
* 104735240: tubulin beta-6 chain [K07375]
* 104736398: tubulin beta-8 chain [K07375]
* 104740363: tubulin beta-2 chain-like [K07375]
* 104740697: tubulin beta-5 chain [K07375]
* 104749926: tubulin beta-7 chain-like [K07375]
* 104751460: tubulin beta-1 chain isoform X1 [K07375]
* 104756348: tubulin beta-5 chain-like [K07375]
* 104756937: tubulin beta-2 chain-like [K07375]
* 104758294: tubulin beta-1 chain-like [K07375]
* 104760508: tubulin beta-4 chain [K07375]
* 104762402: tubulin beta-2 chain-like [K07375]
* 104769465: tubulin beta-6 chain [K07375]
* 104771594: tubulin beta-4 chain isoform X2 [K07375]
* 104772499: tubulin beta-8 chain-like [K07375]
* 104776116: tubulin beta-5 chain [K07375]
* 104780498: tubulin beta-2 chain-like [K07375]
* 104781875: tubulin beta chain-like [K07375]
* 104786080: tubulin beta chain-like [K07375]
* 104786727: tubulin beta-7 chain isoform X1 [K07375]
* 104790913: tubulin beta-2 chain [K07375]
* 104792233: tubulin beta chain [K07375]
* 104712090: ras-related protein RABF1 [K07887, K07889]
* 104718349: ras-related protein RABF2b [K07887, K07889]
* 104723076: ras-related protein RABF2b [K07887, K07889]
* 104724908: ras-related protein RABF2a isoform X1 [K07887]
* 104731594: ras-related protein RABF2b [K07887, K07889]
* 104760420: ras-related protein RABF2a-like [K07887]
* 104771710: ras-related protein RABF2a [K07887]
* 104781352: ras-related protein RABF1 isoform X1 [K07887]
* 104791761: ras-related protein RABF1 isoform X2 [K07887, K07889]
* 104702731: ras-related protein RABG2 isoform X1 [K07897; EC 3.6.5.2]
* 104707262: ras-related protein RABG3a-like [K07897; EC 3.6.5.2]
* 104713636: ras-related protein RABG2 [K07897; EC 3.6.5.2]
* 104719617: ras-related protein RABG1-like [K07897; EC 3.6.5.2]
* 104721751: ras-related protein RABG3a [K07897; EC 3.6.5.2]
* 104724315: ras-related protein RABG1-like [K07897; EC 3.6.5.2]
* 104726888: ras-related protein Rab-7a-like [K07897; EC 3.6.5.2]
* 104732889: ras-related protein RABG1-like [K07897; EC 3.6.5.2]
* 104736967: ras-related protein RABG3a-like isoform X1 [K07897; EC 3.6.5.2]
* 104740979: ras-related protein RABG3b [K07897; EC 3.6.5.2]
* 104742456: ras-related protein RABG3e [K07897; EC 3.6.5.2]
* 104742728: ras-related protein RABG3d [K07897; EC 3.6.5.2]
* 104745933: ras-related protein RABG3c-like [K07897; EC 3.6.5.2]
* 104746261: ras-related protein RABG3f-like [K07897; EC 3.6.5.2]
* 104751841: ras-related protein RABG2-like [K07897; EC 3.6.5.2]
* RABG3B (104756622): ras-related protein RABG3b-like isoform X1 [K07897; EC 3.6.5.2]
* 104758229: ras-related protein RABG3e-like [K07897; EC 3.6.5.2]
* 104758543: ras-related protein RABG3d [K07897; EC 3.6.5.2]
* 104759360: ras-related protein RABG3b-like [K07897; EC 3.6.5.2]
* 104765443: ras-related protein RABG3c [K07897; EC 3.6.5.2]
* 104765743: ras-related protein RABG3f [K07897; EC 3.6.5.2]
* 104776394: ras-related protein RABG3b-like [K07897; EC 3.6.5.2]
* 104777842: ras-related protein RABG3e [K07897; EC 3.6.5.2]
* 104778149: ras-related protein RABG3d [K07897; EC 3.6.5.2]
* 104783745: ras-related protein RABG3f [K07897; EC 3.6.5.2]
* 109124487: ras-related protein RABG3c [K07897; EC 3.6.5.2]
* 104708366: calnexin homolog 2 [K08054]
* 104726768: calnexin homolog 1 [K08054]
* 104734753: calnexin homolog 2-like [K08054]
* 104739153: calnexin homolog 1-like [K08054]
* 104762298: calnexin homolog 1 [K08054]
* 104768940: calnexin homolog 2-like [K08054]
* 104701045: calreticulin-1 isoform X1 [K08057]
* 104787394: calreticulin-1-like isoform X1 [K08057]
* 109124603: calreticulin-1-like isoform X1 [K08057]
* 104717257: phosphoinositide 3-kinase regulatory subunit 4-like [K08333; EC 2.7.11.1]
* 104721928: phosphoinositide 3-kinase regulatory subunit 4-like [K08333; EC 2.7.11.1]
* 104730396: phosphoinositide 3-kinase regulatory subunit 4-like [K08333; EC 2.7.11.1]
* 104699714: beclin-1-like protein isoform X1 [K08334]
* 104749210: beclin-1-like protein [K08334]
* 104788475: beclin-1-like protein [K08334]
* 104742941: ubiquitin-like protein ATG12A [K08336]
* 104745667: ubiquitin-like protein ATG12B [K08336]
* 104765199: ubiquitin-like protein ATG12B [K08336]
* 104778360: ubiquitin-like protein ATG12A [K08336]
* 104778725: ubiquitin-like protein ATG12B [K08336]
* 104724715: ubiquitin-like modifier-activating enzyme atg7 [K08337]
* 104724806: ubiquitin-like modifier-activating enzyme atg7 [K08337]
* 104728535: ubiquitin-like modifier-activating enzyme atg7 [K08337]
* 104760236: ubiquitin-like modifier-activating enzyme atg7 [K08337]
* 104760312: ubiquitin-like modifier-activating enzyme atg7 [K08337]
* 104771833: ubiquitin-like modifier-activating enzyme atg7 [K08337]
* 104771861: ubiquitin-like modifier-activating enzyme atg7 [K08337]
* 104706015: autophagy protein 5-like [K08339]
* 104735762: autophagy protein 5-like [K08339]
* 104770022: autophagy protein 5 [K08339]
* 104699045: autophagy-related protein 8d-like [K08341]
* 104699834: autophagy-related protein 8g-like [K08341]
* 104703808: autophagy-related protein 8c [K08341]
* 104707609: autophagy-related protein 8b [K08341]
* 104714541: autophagy-related protein 8c [K08341]
* 104718120: autophagy-related protein 8a isoform X1 [K08341]
* 104718715: autophagy-related protein 8f-like [K08341]
* 104722839: autophagy-related protein 8a-like isoform X1 [K08341]
* 104722841: autophagy-related protein 8a-like isoform X1 [K08341]
* 104723143: autophagy-related protein 8h [K08341]
* 104723466: autophagy-related protein 8f [K08341]
* 104731321: autophagy-related protein 8a isoform X1 [K08341]
* 104731960: autophagy-related protein 8f [K08341]
* 104737309: autophagy-related protein 8b [K08341]
* 104744807: autophagy-related protein 8h [K08341]
* 104745864: autophagy-related protein 8i-like [K08341]
* 104747201: autophagy-related protein 8d [K08341]
* 104749266: autophagy-related protein 8g [K08341]
* 104752862: autophagy-related protein 8c [K08341]
* 104764333: autophagy-related protein 8h [K08341]
* 104765388: autophagy-related protein 8i [K08341]
* 104766559: autophagy-related protein 8d [K08341]
* 104774643: autophagy-related protein 8e-like [K08341]
* 104780361: autophagy-related protein 8i [K08341]
* 104783068: autophagy-related protein 8e [K08341]
* 104784816: autophagy-related protein 8e [K08341]
* 104788342: autophagy-related protein 8g [K08341]
* 104793473: autophagy-related protein 8e-like [K08341]
* 109124695: autophagy-related protein 8b [K08341]
* 104699920: cysteine protease ATG4b-like isoform X1 [K08342; EC 3.4.22.-]
* 104749346: cysteine protease ATG4b isoform X2 [K08342; EC 3.4.22.-]
* 104782952: cysteine protease ATG4a-like isoform X1 [K08342; EC 3.4.22.-]
* 104784926: cysteine protease ATG4a isoform X1 [K08342; EC 3.4.22.-]
* 104788251: cysteine protease ATG4b [K08342; EC 3.4.22.-]
* 104793349: cysteine protease ATG4a-like isoform X1 [K08342; EC 3.4.22.-]
* 104738872: autophagy-related protein 3 [K08343]
* 104763620: autophagy-related protein 3 [K08343]
* 104742688: syntaxin-81-like [K08492]
* 104758489: syntaxin-81-like [K08492]
* 104778089: syntaxin-81 [K08492]
* 104704246: vesicle-associated membrane protein 711-like [K08515]
* 104705039: vesicle-associated membrane protein 712-like [K08515]
* 104705378: vesicle-associated membrane protein 713-like [K08515]
* 104706523: vesicle-associated membrane protein 714-like [K08515]
* 104716971: vesicle-associated membrane protein 711 [K08515]
* 104721616: vesicle-associated membrane protein 711 [K08515]
* 104730059: vesicle-associated membrane protein 711 [K08515]
* 104735125: vesicle-associated membrane protein 713 [K08515]
* 104736244: vesicle-associated membrane protein 714 [K08515]
* 104769329: vesicle-associated membrane protein 713 [K08515]
* 104770568: vesicle-associated membrane protein 714 [K08515]
* 104725737: 25.3 kDa vesicle transport protein-like [K08517]
* 104727270: 25.3 kDa vesicle transport protein-like [K08517]
* 104739837: 25.3 kDa vesicle transport protein [K08517]
* 104755446: 25.3 kDa vesicle transport protein [K08517]
* 104763396: 25.3 kDa vesicle transport protein-like [K08517]
* 104770678: 25.3 kDa vesicle transport protein [K08517]
* 104699845: protein transport protein Sec61 subunit beta-like [K09481]
* 104726636: protein transport protein Sec61 subunit beta-like [K09481]
* 104737895: protein transport protein Sec61 subunit beta-like [K09481]
* 104749275: protein transport protein Sec61 subunit beta-like [K09481]
* 104783058: protein transport protein Sec61 subunit beta [K09481]
* 104784825: protein transport protein Sec61 subunit beta [K09481]
* 104788332: protein transport protein Sec61 subunit beta-like [K09481]
* 104793463: protein transport protein Sec61 subunit beta [K09481]
* 104706357: uncharacterized protein LOC104706357 [K10418]
* 104718801: dynein light chain 1, cytoplasmic [K10418]
* 104732047: dynein light chain 2, cytoplasmic [K10418]
* 104741042: dynein light chain 1, cytoplasmic-like [K10418]
* 104745935: dynein light chain 1, cytoplasmic-like [K10418]
* 104770391: uncharacterized protein LOC104770391 isoform X1 [K10418]
* 104776453: dynein light chain 1, cytoplasmic-like [K10418]
* 104700016: protein transport protein Sec61 subunit alpha [K10956]
* 104700728: preprotein translocase subunit SCY1, chloroplastic [K10956]
* 104714139: protein transport protein Sec61 subunit alpha-like [K10956]
* 104741523: protein transport protein Sec61 subunit alpha-like [K10956]
* 104747719: preprotein translocase subunit SCY1, chloroplastic isoform X1 [K10956]
* 104749444: protein transport protein Sec61 subunit alpha-like [K10956]
* 104752300: protein transport protein Sec61 subunit alpha-like [K10956]
* 104757261: protein transport protein Sec61 subunit alpha-like [K10956]
* 104767238: preprotein translocase subunit SCY1, chloroplastic-like [K10956]
* 104776966: protein transport protein Sec61 subunit alpha [K10956]
* 104786141: protein transport protein Sec61 subunit alpha [K10956]
* 104724865: LOW QUALITY PROTEIN: autophagy-related protein 16-like [K17890]
* 104728757: autophagy-related protein 16-like [K17890]
* 104761013: autophagy-related protein 16 [K17890]
* 104746373: vacuolar protein sorting-associated protein 9A [K20131]
* 104765844: vacuolar protein sorting-associated protein 9A [K20131]
* 104784644: vacuolar protein sorting-associated protein 9A-like [K20131]
* 104698831: vacuolar protein-sorting-associated protein 11 homolog isoform X1 [K20179]
* 104747172: vacuolar protein-sorting-associated protein 11 homolog [K20179]
* 104782235: protein VACUOLELESS1 isoform X1 [K20180]
* 104785675: protein VACUOLELESS1 [K20180]
* 104792595: protein VACUOLELESS1-like [K20180]
* 104739897: vacuolar protein sorting-associated protein 18 homolog [K20181]
* 104755517: vacuolar protein sorting-associated protein 18 homolog [K20181]
* 104771411: vacuolar protein sorting-associated protein 18 homolog isoform X5 [K20181]
* 104712092: vacuolar protein-sorting-associated protein 33 homolog [K20182]
* 104781354: vacuolar protein-sorting-associated protein 33 homolog [K20182]
* 104791763: vacuolar protein-sorting-associated protein 33 homolog [K20182]
* 104716474: vam6/Vps39-like protein [K20183]
* 104721111: vam6/Vps39-like protein [K20183]
* 104729520: vam6/Vps39-like protein [K20183]
* 104739403: vacuolar protein sorting-associated protein 41 homolog [K20184]
* 104754999: vacuolar protein sorting-associated protein 41 homolog [K20184]
* 104766389: vacuolar protein sorting-associated protein 41 homolog [K20184]
* 104700688: protein SAND isoform X1 [K20195]
* 104750057: protein SAND-like [K20195]
* 104786872: protein SAND [K20195]
* 104700179: UV radiation resistance associated protein-like isoform X1 [K21249]
* 104749589: UV radiation resistance associated protein-like isoform X1 [K21249]
* 104786304: UV radiation resistance associated protein-like isoform X1 [K21249]
* 104703340: vacuolar fusion protein CCZ1 homolog [K27045]
* 104714276: vacuolar fusion protein CCZ1 homolog [K27045]
* 104740289: vacuolar fusion protein CCZ1 homolog isoform X1 [K27045]
* 104752419: vacuolar fusion protein CCZ1 homolog [K27045]
* 104755917: vacuolar fusion protein CCZ1 homolog isoform X1 [K27045]
* 104774895: uncharacterized protein LOC104774895 isoform X1 [K27045]
